A KEGG organism pathway
Organism: Candidatus Liberibacter solanacearum (Prokaryotes > Bacteria > Alphaproteobacteria > Liberibacter)
Derived from the reference map by orthology, which does not show that the pathway is active here.

Interactions and regulation (reference wiring, genes placed by orthology)
- Key: -> activation, -| inhibition, => induced expression, =| repressed expression, --- binding, -+- dissociation, ..> indirect effect, -/- lost interaction, ... state change.
- dnaA => CKC_01855 [gcrA]; CKC_02475 [dnaB]/CKC_03960 [dnaB]
- CKC_01855 [gcrA] => CKC_04710 [ctrA]; CKC_00580 [pleC]/CKC_04360 [pleC]
- CKC_01855 [gcrA] =| CKC_02475 [dnaB]/CKC_03960 [dnaB]
- CKC_00580 [pleC]/CKC_04360 [pleC] -| CKC_01590 [divK] (dephosphorylation)
- CKC_01590 [divK] -| CKC_01760 [cckA]
- CKC_01760 [cckA] -> CKC_04720 [chpT] (phosphorylation)
- CKC_04720 [chpT] -> CKC_04710 [ctrA] (phosphorylation)
- CKC_04720 [chpT] -| CKC_02580 [cpdR] (phosphorylation)
- CKC_04710 [ctrA] => CKC_01590 [divK]; CKC_04125 [ftsQ]; CKC_04115 [ftsZ]; CKC_04120 [ftsA]; CKC_03350 [ftsW]; CKC_03355 [murG]; CKC_01645 [ccrM]; CKC_00730 [flp] group (CKC_00730 [flp], CKC_00735 [flp], CKC_00740 [flp], CKC_00745 [flp]); CKC_02065 [rcdA]
- CKC_05415 [lon] -| CKC_01645 [ccrM]
- the complex of CKC_05425 [clpP] + CKC_05420 [clpX] -| CKC_04710 [ctrA]
- the complex of CKC_05425 [clpP] + CKC_05420 [clpX] -| CKC_02580 [cpdR]

Genes
- CKC_05415: ATP-dependent protease La [K01338; EC 3.4.21.53]
- CKC_05425: ATP-dependent Clp protease proteolytic subunit [K01358; EC 3.4.21.92]
- dnaA (CKC_00390): chromosomal replication initiation protein [K02313]
- CKC_02475: replicative DNA helicase [K02314; EC 5.6.2.3]
- CKC_03960: replicative DNA helicase [K02314; EC 5.6.2.3]
- CKC_03355: N-acetylglucosaminyl transferase [K02563; EC 2.4.1.227]
- CKC_00730: hypothetical protein [K02651]
- CKC_00735: hypothetical protein [K02651]
- CKC_00740: hypothetical protein [K02651]
- CKC_00745: hypothetical protein [K02651]
- CKC_04115: cell division protein FtsZ [K03531]
- CKC_05420: ATP-dependent protease ATP-binding subunit ClpX [K03544]
- CKC_03350: cell division protein FtsW peptidoglycan synthesis [K03588; EC 2.4.99.28]
- CKC_04125: cell division protein [K03589]
- CKC_04120: cell division protein [K03590]
- CKC_00580: putative two-component sensor histidine kinase transcriptional regulatory protein [K07716; EC 2.7.13.3]
- CKC_04360: two-component sensor histidine kinase protein [K07716; EC 2.7.13.3]
- CKC_01590: two component response regulator [K11443]
- CKC_01200: zinc metallopeptidase [K11749; EC 3.4.24.-]
- CKC_01645: putative modification methylase [K13581; EC 2.1.1.72]
- CKC_01855: GcrA cell cycle regulator [K13583]
- CKC_04710: two component response regulator [K13584]
- CKC_01760: two-component sensor histidine kinase/response regulator hybrid protein [K13587; EC 2.7.13.3]
- CKC_04720: hypothetical protein [K13588]
- CKC_02580: response regulator receiver protein [K13589]
- CKC_02065: regulator of CtrA degradation [K13592]

Name of this pathway: Cell cycle - Caulobacter - Candidatus Liberibacter solanacearum
KEGG pathway lso04112
Class: Cellular Processes > Cell growth and death
